Bacterial cellulose biosynthesis in Hyphomonas oceanitis SCH89

Class: Glycan metabolism. Proteins placed by automatic annotation (unreviewed entries).

Member: cellulose synthase (UDP-forming) (EC 2.4.1.12). Genes: HOC_13784 (A0A059G4T4)
  [(1->4)-beta-D-glucosyl](n) + UDP-alpha-D-glucose = [(1->4)-beta-D-glucosyl](n+1) + UDP + H(+) [RHEA:19929]
Other members. Genes: HOC_13789 (A0A059G5W7)
